UMP biosynthesis via de novo pathway in Edaphobacter modestus

Class: Pyrimidine metabolism. Proteins placed by automatic annotation (unreviewed entries).

Sub-pathway: (S)-dihydroorotate from bicarbonate
Step 1 of 3: carbamoyl-phosphate synthase (glutamine-hydrolyzing) (EC 6.3.5.5); glutaminase (EC 3.5.1.2). Genes: carA (BDD14_0900, A0A4Q7YRR1)
  hydrogencarbonate + L-glutamine + 2 ATP + H2O = carbamoyl phosphate + L-glutamate + 2 ADP + phosphate + 2 H(+) [RHEA:18633]
  L-glutamine + H2O = L-glutamate + NH4(+) [RHEA:15889]
Step 1 of 3: carbamoyl-phosphate synthase (glutamine-hydrolyzing) (EC 6.3.5.5); carbamoyl-phosphate synthase (ammonia) (EC 6.3.4.16). Genes: carB (BDD14_0899, A0A4Q7YQS8)
  hydrogencarbonate + L-glutamine + 2 ATP + H2O = carbamoyl phosphate + L-glutamate + 2 ADP + phosphate + 2 H(+) [RHEA:18633]
  hydrogencarbonate + NH4(+) + 2 ATP = carbamoyl phosphate + 2 ADP + phosphate + 2 H(+) [RHEA:18029]
Step 2 of 3: aspartate carbamoyltransferase (EC 2.1.3.2). Genes: pyrB (BDD14_2539, A0A4Q7YTG0)
  carbamoyl phosphate + L-aspartate = N-carbamoyl-L-aspartate + phosphate + H(+) [RHEA:20013]
Step 3 of 3: dihydroorotase (EC 3.5.2.3). Genes: pyrC (BDD14_2540, A0A4Q7YTX7)
  (S)-dihydroorotate + H2O = N-carbamoyl-L-aspartate + H(+) [RHEA:24296]

Sub-pathway: UMP from orotate
Step 1 of 2: orotate phosphoribosyltransferase (EC 2.4.2.10). Genes: pyrE (BDD14_1734, A0A4Q7YRZ2)
  orotidine 5'-phosphate + diphosphate = orotate + 5-phospho-alpha-D-ribose 1-diphosphate [RHEA:10380]
Step 2 of 2: orotidine-5'-phosphate decarboxylase (EC 4.1.1.23). Genes: pyrF (BDD14_0575, A0A4Q7YQ19)
  orotidine 5'-phosphate + H(+) = UMP + CO2 [RHEA:11596]

Not placed at a step:
Member. Genes: pyrD (BDD14_0410, A0A4Q7YMW5)
  (S)-dihydroorotate + A = orotate + AH2 [RHEA:18073]
